Organism: Flavobacterium phragmitis. Proteins placed by automatic annotation (unreviewed entries).

Member: tRNA (guanine(46)-N(7))-methyltransferase (EC 2.1.1.33). Genes: trmB (SAMN05216297_101559, A0A1I1KV76)
  guanosine(46) in tRNA + S-adenosyl-L-methionine = N(7)-methylguanosine(46) in tRNA + S-adenosyl-L-homocysteine [RHEA:42708]

Pathway: N(7)-methylguanine-tRNA biosynthesis (trna modification) in Flavobacterium phragmitis.
